Organism: Olea europaea

Inferred computationally, by protein orthology, from the curated rice pathway; names of forms and residue numbers follow that pathway's proteins.

Steps (the source gives no order):

Reaction 1: dihydrokaempferol + NADPH + H+ + O2 -> dihydroquercetin + NADP+ + H2O
Inputs: dihydrokaempferol + NADPH + H+ + O2
Outputs: dihydroquercetin + NADP+ + H2O
Compartment: cytosol
Catalysed by: Homologues of flavonoid-3-hydroxylase (LOC_OS10G16974.1), flavonoid 3'-monooxygenase activity (EC 1.14.14.82)
Where:
  dihydroquercetin = (+)-taxifolin
  Homologues of flavonoid-3-hydroxylase (LOC_OS10G16974.1) = any of OE9A068581, OE9A105218

Reaction 2: eriodictyol+O2+alpha-ketoglutarate->dihydroquercetin+CO2+succinate
Inputs: eriodictyol + O2 + 2OG
Outputs: dihydroquercetin + CO2 + SUCCA
Compartment: cytosol
Catalysed by: Homologues of Flavanone-3-hydroxylase, putative (LOC_Os04g56700.1), flavanone 3-dioxygenase activity (EC 1.14.11.9)
Where:
  2OG = 2-oxoglutarate(2-)
  SUCCA = succinate(2-)
  Homologues of Flavanone-3-hydroxylase, putative (LOC_Os04g56700.1) = any of OE9A048352, OE9A005638

Genes (4): OE9A005638, OE9A048352, OE9A068581, OE9A105218

Pathway: Leucopelargonidin and leucocyanidin biosynthesis
Plant Reactome R-OEU-1119415

Parent pathway: Secondary metabolism